Aminoacyl-tRNA synthetases in Syntrophotalea carbinolica DSM 2380

Genome GCF_000012885.1 (Thermodesulfobacteriota); 23 of 26 orthologous groups present.

- AlaS, Alanyl-tRNA synthetase (COG0013; EC 6.1.1.7): PCAR_RS13165 (WP_011342173.1, 882 aa)
  tRNA(Ala) + L-alanine + ATP = L-alanyl-tRNA(Ala) + AMP + diphosphate
- AsnS, Aspartyl/asparaginyl-tRNA synthetase (COG0017; EC 6.1.1.22): PCAR_RS03680 (WP_011340286.1, 468 aa)
  tRNA(Asn) + L-asparagine + ATP = L-asparaginyl-tRNA(Asn) + AMP + diphosphate + H(+)
- ArgS, Arginyl-tRNA synthetase (COG0018; EC 6.1.1.19): PCAR_RS04480 (WP_011340444.1, 554 aa)
  tRNA(Arg) + L-arginine + ATP = L-arginyl-tRNA(Arg) + AMP + diphosphate
- AspS, Aspartyl-tRNA synthetase (COG0173; EC 6.1.1.12): PCAR_RS06025 (WP_011340758.1, 596 aa)
  tRNA(Asp) + L-aspartate + ATP = L-aspartyl-tRNA(Asp) + AMP + diphosphate
- CysS, Cysteinyl-tRNA synthetase (COG0215; EC 6.1.1.16): PCAR_RS01075 (WP_011339752.1, 481 aa)
  tRNA(Cys) + L-cysteine + ATP = L-cysteinyl-tRNA(Cys) + AMP + diphosphate
- GatA, Asp-tRNAAsn/Glu-tRNAGln amidotransferase A subunit or related amidase (COG0154; EC 6.3.5.7): PCAR_RS03195 (WP_011340189.1, 503 aa), PCAR_RS11885 (WP_011341920.1, 485 aa)
  L-glutamyl-tRNA(Gln) + L-glutamine + ATP + H2O = L-glutaminyl-tRNA(Gln) + L-glutamate + ADP + phosphate + H(+)
- GatB, Asp-tRNAAsn/Glu-tRNAGln amidotransferase B subunit (COG0064): PCAR_RS11890 (WP_011341921.1, 478 aa)
- GatC, Asp-tRNAAsn/Glu-tRNAGln amidotransferase C subunit (COG0721): PCAR_RS11880 (WP_011341919.1, 95 aa)
- GlyS, Glycyl-tRNA synthetase beta subunit (COG0751; EC 6.1.1.14): PCAR_RS03745 (WP_011340299.1, 688 aa)
  tRNA(Gly) + glycine + ATP = glycyl-tRNA(Gly) + AMP + diphosphate
- GlyQ, Glycyl-tRNA synthetase alpha subunit (COG0752; EC 6.1.1.14): PCAR_RS03740 (WP_011340298.1, 290 aa)
  tRNA(Gly) + glycine + ATP = glycyl-tRNA(Gly) + AMP + diphosphate
- HisS, Histidyl-tRNA synthetase (COG0124; EC 6.1.1.21): PCAR_RS06030 (WP_052643327.1, 411 aa)
  tRNA(His) + L-histidine + ATP = L-histidyl-tRNA(His) + AMP + diphosphate + H(+)
- IleS, Isoleucyl-tRNA synthetase (COG0060; EC 6.1.1.5): PCAR_RS13400 (WP_011342220.1, 927 aa)
  tRNA(Ile) + L-isoleucine + ATP = L-isoleucyl-tRNA(Ile) + AMP + diphosphate
- LeuS, Leucyl-tRNA synthetase (COG0495; EC 6.1.1.4): PCAR_RS07955 (WP_011341142.1, 851 aa)
  tRNA(Leu) + L-leucine + ATP = L-leucyl-tRNA(Leu) + AMP + diphosphate
- LysU, Lysyl-tRNA synthetase (class II) (COG1190; EC 6.1.1.6): PCAR_RS07075 (WP_011340972.1, 494 aa)
  tRNA(Lys) + L-lysine + ATP = L-lysyl-tRNA(Lys) + AMP + diphosphate
- MetG, Methionyl-tRNA synthetase (COG0143; EC 6.1.1.10): PCAR_RS09455 (WP_011341428.1, 511 aa)
  tRNA(Met) + L-methionine + ATP = L-methionyl-tRNA(Met) + AMP + diphosphate
- PheS, Phenylalanyl-tRNA synthetase alpha subunit (COG0016; EC 6.1.1.20): PCAR_RS08005 (WP_011341151.1, 338 aa)
  tRNA(Phe) + L-phenylalanine + ATP = L-phenylalanyl-tRNA(Phe) + AMP + diphosphate + H(+)
- PheT, Phenylalanyl-tRNA synthetase beta subunit (COG0072; EC 6.1.1.20): PCAR_RS08010 (WP_011341152.1, 804 aa)
  tRNA(Phe) + L-phenylalanine + ATP = L-phenylalanyl-tRNA(Phe) + AMP + diphosphate + H(+)
- ProS, Prolyl-tRNA synthetase (COG0442; EC 6.1.1.15): PCAR_RS04165 (WP_011340384.1, 571 aa)
  tRNA(Pro) + L-proline + ATP = L-prolyl-tRNA(Pro) + AMP + diphosphate
- SerS, Seryl-tRNA synthetase (COG0172; EC 6.1.1.11): PCAR_RS02275 (WP_011339998.1, 423 aa)
  (1) tRNA(Ser) + L-serine + ATP = L-seryl-tRNA(Ser) + AMP + diphosphate + H(+). (2) tRNA(Sec) + L-serine + ATP = L-seryl-tRNA(Sec) + AMP + diphosphate + H(+)
- TrpS, Tryptophanyl-tRNA synthetase (COG0180; EC 6.1.1.2): PCAR_RS03690 (WP_011340289.1, 321 aa)
  tRNA(Trp) + L-tryptophan + ATP = L-tryptophyl-tRNA(Trp) + AMP + diphosphate + H(+)
- TyrS, Tyrosyl-tRNA synthetase (COG0162; EC 6.1.1.1): PCAR_RS12855 (WP_011342109.1, 408 aa)
  tRNA(Tyr) + L-tyrosine + ATP = L-tyrosyl-tRNA(Tyr) + AMP + diphosphate + H(+)
- ThrS, Threonyl-tRNA synthetase (COG0441; EC 6.1.1.3): PCAR_RS07985 (WP_041531308.1, 636 aa)
  tRNA(Thr) + L-threonine + ATP = L-threonyl-tRNA(Thr) + AMP + diphosphate + H(+)
- ValS, Valyl-tRNA synthetase (COG0525; EC 6.1.1.9): PCAR_RS12635 (WP_011342074.1, 885 aa)
  tRNA(Val) + L-valine + ATP = L-valyl-tRNA(Val) + AMP + diphosphate
Not found in this genome: GRS1 (COG0423), LysS (COG1384), SepRS (COG2024)
